Purine nucleoside salvage in Arthrobacter pityocampae

Class: Purine metabolism. Proteins placed by automatic annotation (unreviewed entries).

Member: purine-nucleoside phosphorylase (EC 2.4.2.1). Genes: C4K88_07720 (A0A2S5IYF3)
  a purine 2'-deoxy-D-ribonucleoside + phosphate = a purine nucleobase + 2-deoxy-alpha-D-ribose 1-phosphate [RHEA:36431]
